One subsystem of EMBL GEMs Bacillus bataviensis LMG 21833, a genome-scale metabolic model of Bacillus bataviensis LMG 21833: 7 reactions and 5 genes.
The model file names no subsystems; reactions are grouped by the subsystem or pathway that their identifiers have in BiGG, VMH, KEGG or MetaCyc, so a group may be only a fragment of its pathway.

- H+ + Nicotinamide adenine dinucleotide - reduced + O2 + Benzoate → Nicotinamide adenine dinucleotide + Cis-1,2-Dihydroxycyclohexa-3,5-diene-1-carboxylate in the cytosol. Benzoate 1,2-dioxygenase (EC 1.14.12.10), no gene assigned.
- Nicotinamide adenine dinucleotide + Cis-1,2-Dihydroxycyclohexa-3,5-diene-1-carboxylate → CO2 + Nicotinamide adenine dinucleotide - reduced + Catechol in the cytosol. 1,2-dihydrodihydroxybenzoate dehydrogenase (EC 1.3.1.25), no gene assigned.
- 3-Dehydroshikimate → H2O + 3,4-Dihydroxybenzoate in the cytosol. Dehydroshikimate dehydratase (EC 4.2.1.118), encoded by WP_007084672.1.
- O2 + 3,4-Dihydroxybenzoate → 2 H+ + Cis,cis-Butadiene-1,2,4-tricarboxylate in the cytosol. Protocatechuate 3 4 dioxygenase (EC 1.13.11.3), no gene assigned.
- H+ + Cis,cis-Butadiene-1,2,4-tricarboxylate → 4-Carboxymuconolactone in the cytosol. MUCCY kt (EC 5.5.1.2), no gene assigned.
- H2O + 5-Oxo-4,5-dihydrofuran-2-acetate → H+ + 3-Oxoadipate in the cytosol. 3-oxoadipate enol-lactone hydrolase (EC 3.1.1.24), encoded by WP_007085427.1 or WP_083865271.1.
- Succinyl-CoA + 3-Oxoadipate → 3-Oxoadipyl-CoA + Succinate in the cytosol. 3-oxoadipate CoA-transferase (EC 2.8.3.6), encoded by WP_007085839.1 and WP_007085840.1.

Subsystem: Aromatic Compounds Degradation, B Ketoadipate pathway